D-alanine biosynthesis in Mucilaginibacter pineti

Class: Amino-acid biosynthesis. Proteins placed by automatic annotation (unreviewed entries).

Sub-pathway: D-alanine from L-alanine
Step 1 of 1: alanine racemase (EC 5.1.1.1). Genes: SAMN05216464_102565 (A0A1G6XJW0)
  L-alanine = D-alanine [RHEA:20249]
